Ribosome 50S subunit in Kineosporiaceae bacterium SCSIO 59966

Genome GCA_020881835.1 (Actinomycetota); 33 of 33 orthologous groups present.

- RplA, Ribosomal protein L1 (COG0081): HJG43_02330 (UER53580.1, 238 aa)
- RplB, Ribosomal protein L2 (COG0090): HJG43_02410 (UER53595.1, 278 aa)
- RplC, Ribosomal protein L3 (COG0087): HJG43_02395 (UER55636.1, 211 aa)
- RplD, Ribosomal protein L4 (COG0088): HJG43_02400 (UER53593.1, 245 aa)
- RplE, Ribosomal protein L5 (COG0094): HJG43_02455 (UER53603.1, 191 aa)
- RplF, Ribosomal protein L6P/L9E (COG0097): HJG43_02470 (UER53606.1, 179 aa)
- RplI, Ribosomal protein L9 (COG0359): HJG43_00165 (UER53233.1, 149 aa)
- RplJ, Ribosomal protein L10 (COG0244): HJG43_02350 (UER53584.1, 195 aa)
- RplK, Ribosomal protein L11 (COG0080): HJG43_02325 (UER53579.1, 143 aa)
- RplL, Ribosomal protein L7/L12 (COG0222): HJG43_02355 (UER53585.1, 131 aa)
- RplM, Ribosomal protein L13 (COG0102): HJG43_02560 (UER53624.1, 147 aa)
- RplN, Ribosomal protein L14 (COG0093): HJG43_02445 (UER53601.1, 122 aa)
- RplO, Ribosomal protein L15 (COG0200): HJG43_02490 (UER53610.1, 161 aa)
- RplP, Ribosomal protein L16/L10AE (COG0197): HJG43_02430 (UER53599.1, 139 aa)
- RplQ, Ribosomal protein L17 (COG0203): HJG43_02540 (UER53620.1, 199 aa)
- RplR, Ribosomal protein L18 (COG0256): HJG43_02475 (UER53607.1, 123 aa)
- RplS, Ribosomal protein L19 (COG0335): HJG43_04390 (UER53918.1, 119 aa)
- RplT, Ribosomal protein L20 (COG0292): HJG43_05080 (UER54031.1, 124 aa)
- RplU, Ribosomal protein L21 (COG0261): HJG43_09620 (UER54756.1, 102 aa)
- RplV, Ribosomal protein L22 (COG0091): HJG43_02420 (UER53597.1, 127 aa)
- RplW, Ribosomal protein L23 (COG0089): HJG43_02405 (UER53594.1, 103 aa)
- RplX, Ribosomal protein L24 (COG0198): HJG43_02450 (UER53602.1, 121 aa)
- RplY, Ribosomal protein L25 (general stress protein Ctc) (COG1825): HJG43_11830 (UER55112.1, 221 aa)
- RpmA, Ribosomal protein L27 (COG0211): HJG43_09615 (UER54755.1, 85 aa)
- RpmB, Ribosomal protein L28 (COG0227): HJG43_04260 (UER53897.1, 61 aa)
- RpmC, Ribosomal protein L29 (COG0255): HJG43_02435 (UER53600.1, 82 aa)
- RpmD, Ribosomal protein L30/L7E (COG1841): HJG43_02485 (UER53609.1, 60 aa)
- RpmE, Ribosomal protein L31 (COG0254): HJG43_10850 (UER54956.1, 76 aa)
- RpmF, Ribosomal protein L32 (COG0333): HJG43_04290 (UER53901.1, 65 aa)
- RpmG, Ribosomal protein L33 (COG0267): HJG43_02275 (UER53572.1, 56 aa)
- RpmH, Ribosomal protein L34 (COG0230): HJG43_00010 (UER53209.1, 45 aa)
- RpmI, Ribosomal protein L35 (COG0291): HJG43_05075 (UER54030.1, 64 aa)
- RpmJ, Ribosomal protein L36 (COG0257): HJG43_02515 (UER53615.1, 37 aa)
